Organism: Sphingobium fontiphilum. Proteins placed by automatic annotation (unreviewed entries).

Member: trehalose-phosphatase (EC 3.1.3.12). Genes: GGR44_000441 (A0A7W6GMJ2)
  alpha,alpha-trehalose 6-phosphate + H2O = alpha,alpha-trehalose + phosphate [RHEA:23420]

Pathway: trehalose biosynthesis (glycan biosynthesis) in Sphingobium fontiphilum.
